A KEGG organism pathway
Organism: Eleginops maclovinus (Patagonian blennie) (Eukaryotes > Animals > Fishes > other Teleostei)
The steps and any description are KEGG's general ones. This genome's genes are matched to them by orthology.

Interactions and regulation (reference wiring, genes placed by orthology):
* mfng group (mfng, rfng, lfng, 134864128 [FNG]) activates and inhibits notch1a group (notch1a, notch2, notch3, 134873638 [NOTCH1]).
* notch1a group activates dtx3 group (dtx3, dtx2, dtx1, dtx4a, 134862998 [DTX], 134864738 [DTX], si:dkey-3h3.3, 134882436 [DTX]).
* notch1a group is linked to rbpjb/rbpjl/134864379 [RBPSUH] via Notch intracellular domain.
* rbpjb/rbpjl/134864379 [RBPSUH] induces expression of hes4 group (hes4, hes1, her12, 134865448 [HES1], 134868098 [HES5], 134870457 [HES5], 134883296 [HES5]), hey1 group (hey1, heyl, hey2, 134862356 [HEY]) and nrarpa.
* rbpjb/rbpjl/134864379 [RBPSUH] binds snw1.
* 134863340 [DLL] activates notch1a group.
* jag2b/134881895 [JAG2] activates and inhibits notch1a group.
* adam17b/adam17a activates notch1a group.
* numbl/numb inhibits notch1a group.
* itchb/itcha inhibits notch1a group by ubiquitination.
* The complex of aph1b + psen1/psen2 + psenen + ncstn activates notch1a group.
* The complex of crebbpa group (crebbpa, ep300a, ep300b, crebbpb, kat2b, kat2a) + maml1/maml3/zmp:0000001236 activates rbpjb/rbpjl/134864379 [RBPSUH].
* 134866401 [DVL] inhibits notch1a group.
* spen/si:ch1073-335m2.2 inhibits rbpjb/rbpjl/134864379 [RBPSUH].
* The complex of 134875355 [HDAC1_2]/134881561 [HDAC1_2] + ctbp2a group (ctbp2a, ctbp1, 134859791 [CTBP], 134870771 [CTBP]) inhibits rbpjb/rbpjl/134864379 [RBPSUH].
* hes4/hes1/134865448 [HES1] inhibits rbpjb/rbpjl/134864379 [RBPSUH].
* The complex of 134875355 [HDAC1_2]/134881561 [HDAC1_2] + tle3b group (tle3b, tle2b, tle2a, tle3a, 134873600 [GRO], 134874206 [GRO]) inhibits rbpjb/rbpjl/134864379 [RBPSUH].
* The complex of 134875355 [HDAC1_2]/134881561 [HDAC1_2] + cirsr + ncor2 inhibits rbpjb/rbpjl/134864379 [RBPSUH].
* nrarpa inhibits rbpjb/rbpjl/134864379 [RBPSUH].
* atxn1l group (atxn1l, zmp:0000000926, atxn1a, 134862363 [ATXN1], 134882928 [ATXN1]) inhibits rbpjb/rbpjl/134864379 [RBPSUH].

Genes:
* 134866401: segment polarity protein dishevelled homolog DVL-3-like isoform X1 [K02353]
* notch1a (134868675): Notch 1 [K02599]
* 134873638: Notch 1 [K02599]
* ctbp2a (134858314): C-terminal-binding protein 2a isoform X1 [K04496; EC 1.1.1.428]
* 134859791: C-terminal-binding protein 1 isoform X1 [K04496; EC 1.1.1.428]
* ctbp1 (134860286): C-terminal-binding protein 1 isoform X1 [K04496; EC 1.1.1.428]
* 134870771: LOW QUALITY PROTEIN: uncharacterized protein LOC134870771 [K04496; EC 1.1.1.428]
* tle3b (134863056): transducin-like enhancer protein 3-B isoform X1 [K04497]
* tle2b (134869679): transducin-like enhancer protein 4 isoform X1 [K04497]
* tle2a (134869973): transducin-like enhancer protein 2a isoform X1 [K04497]
* 134873600: transducin-like enhancer protein 1 isoform X1 [K04497]
* 134874206: transducin-like enhancer protein 4 isoform X1 [K04497]
* tle3a (134881184): transducin-like enhancer protein 3-A [K04497]
* crebbpa (134864842): LOW QUALITY PROTEIN: CREB-binding protein [K04498; EC 2.3.1.48]
* ep300a (134870812): LOW QUALITY PROTEIN: histone acetyltransferase p300 [K04498; EC 2.3.1.48]
* ep300b (134877631): histone acetyltransferase p300 isoform X1 [K04498; EC 2.3.1.48]
* crebbpb (134878039): CREB binding protein b isoform X1 [K04498; EC 2.3.1.48]
* psen1 (134881523): presenilin 1 [K04505; EC 3.4.23.-]
* psen2 (134862752): presenilin 2 [K04522; EC 3.4.23.-]
* itchb (134861353): LOW QUALITY PROTEIN: itchy E3 ubiquitin protein ligase b [K05632; EC 2.3.2.26]
* itcha (134882842): itchy E3 ubiquitin protein ligase a isoform X1 [K05632; EC 2.3.2.26]
* 134864128: beta-1,3-N-acetylglucosaminyltransferase lunatic fringe-like [K05948; EC 2.4.1.222]
* mfng (134864169): beta-1,3-N-acetylglucosaminyltransferase manic fringe [K05948; EC 2.4.1.222]
* rfng (134871173): beta-1,3-N-acetylglucosaminyltransferase radical fringe [K05948; EC 2.4.1.222]
* lfng (134878650): beta-1,3-N-acetylglucosaminyltransferase lunatic fringe [K05948; EC 2.4.1.222]
* 134863340: delta-like protein D [K06051]
* 134864379: LOW QUALITY PROTEIN: recombining binding protein suppressor of hairless-like [K06053]
* rbpjb (134875839): recombination signal binding protein for immunoglobulin kappa J region b [K06053]
* rbpjl (134883595): recombining binding protein suppressor of hairless-like protein isoform X1 [K06053]
* 134865448: transcription factor HES-1-A-like isoform X1 [K06054]
* hes4 (134866169): hairy-related 9 isoform X1 [K06054]
* hes1 (134869190): hairy-related 6 [K06054]
* 134868098: transcription factor HES-5-like [K06055]
* her12 (134870097): hairy-related 12 [K06055]
* 134870457: transcription factor HES-5-like [K06055]
* 134883296: transcription factor HES-5-like [K06055]
* numbl (134879697): LOW QUALITY PROTEIN: numb-like protein [K06057]
* numb (134881613): protein numb homolog isoform X1 [K06057]
* dtx3 (134862975): probable E3 ubiquitin-protein ligase DTX3 isoform X1 [K06058; EC 2.3.2.27]
* 134862998: probable E3 ubiquitin-protein ligase DTX3 [K06058; EC 2.3.2.27]
* 134864738: E3 ubiquitin-protein ligase DTX4-like isoform X1 [K06058; EC 2.3.2.27]
* dtx2 (134872447): probable E3 ubiquitin-protein ligase DTX2 isoform X1 [K06058; EC 2.3.2.27]
* dtx1 (134873370): E3 ubiquitin-protein ligase DTX1 isoform X1 [K06058; EC 2.3.2.27]
* si:dkey-3h3.3 (134874171): E3 ubiquitin-protein ligase DTX3L [K06058; EC 2.3.2.27]
* dtx4a (134875646): E3 ubiquitin-protein ligase DTX4a [K06058; EC 2.3.2.27]
* 134882436: uncharacterized protein LOC134882436 [K06058; EC 2.3.2.27]
* adam17b (134877193): LOW QUALITY PROTEIN: disintegrin and metalloproteinase domain-containing protein 17 [K06059; EC 3.4.24.86]
* adam17a (134881429): disintegrin and metalloproteinase domain-containing protein 17a [K06059; EC 3.4.24.86]
* maml1 (134859831): mastermind [K06061]
* maml3 (134864490): mastermind [K06061]
* zmp:0000001236 (134880566): mastermind [K06061]
* kat2b (134875084): histone acetyltransferase KAT2B isoform X1 [K06062; EC 2.3.1.48]
* kat2a (134877679): histone acetyltransferase KAT2A [K06062; EC 2.3.1.48]
* snw1 (134877178): SNW domain-containing protein 1 isoform X1 [K06063]
* ncor2 (134873409): nuclear receptor corepressor 2 isoform X1 [K06065]
* cirsr (134867348): CBF1 interacting corepressor [K06066]
* 134875355: probable histone deacetylase 1-B [K06067; EC 3.5.1.98]
* 134881561: probable histone deacetylase 1-B [K06067; EC 3.5.1.98]
* psenen (134861570): presenilin enhancer 2 [K06170]
* ncstn (134866269): nicastrin [K06171]
* aph1b (134863702): gamma-secretase subunit APH-1 [K06172]
* 134862356: hairy/enhancer-of-split related with YRPW motif protein 1-like [K09091]
* hey1 (134874491): hairy/enhancer-of-split related with YRPW motif protein 1 [K09091]
* heyl (134875161): hairy/enhancer-of-split related with YRPW motif-like protein [K09091]
* hey2 (134876896): hairy/enhancer-of-split related with YRPW motif protein 2 [K09091]
* notch2 (134869036): Notch 2 [K20994]
* notch3 (134877522): Notch 3 [K20995]
* jag2b (134876981): jagged-2 [K21635]
* 134881895: jagged-2 [K21635]
* 134862363: ataxin-1 [K23616]
* atxn1l (134863382): ataxin-1 [K23616]
* zmp:0000000926 (134867730): ataxin-1 [K23616]
* atxn1a (134874633): ataxin-1 [K23616]
* 134882928: ataxin-1 [K23616]
* spen (134865576): msx2-interacting protein [K25100]
* si:ch1073-335m2.2 (134882507): msx2-interacting protein isoform X1 [K25100]
* nrarpa (134868593): Notch-regulated ankyrin repeat-containing protein [K26480]

Name of this pathway: Notch signaling pathway - Eleginops maclovinus (Patagonian blennie)
KEGG pathway emac04330
Class: Environmental Information Processing > Signal transduction
